Protein homeostasis > ubiquitin-proteasome system > ubiquitin-fold protein conjugation > RUB/NEDD8 conjugation (neddylation)
Avicennia marina, MapMan bin assignment (PLAZA 5.0)

Identifier: 19.2.2.3
Parent bin: Protein homeostasis > ubiquitin-proteasome system > ubiquitin-fold protein conjugation
Child terms with annotated genes: Protein homeostasis > ubiquitin-proteasome system > ubiquitin-fold protein conjugation > RUB/NEDD8 conjugation (neddylation) > ubiquitin-fold protein (RUB) (3); Protein homeostasis > ubiquitin-proteasome system > ubiquitin-fold protein conjugation > RUB/NEDD8 conjugation (neddylation) > RUB activating E1 heterodimer (3); Protein homeostasis > ubiquitin-proteasome system > ubiquitin-fold protein conjugation > RUB/NEDD8 conjugation (neddylation) > RUB conjugation E2 protein (RCE1) (2); Protein homeostasis > ubiquitin-proteasome system > ubiquitin-fold protein conjugation > RUB/NEDD8 conjugation (neddylation) > RUB ligase E3 activities (4)

Protein homeostasis > ubiquitin-proteasome system > ubiquitin-fold protein conjugation > RUB/NEDD8 conjugation (neddylation) > ubiquitin-fold protein (RUB) (3):
- MSTRG.13954
- MSTRG.1623
- MSTRG.25817

Protein homeostasis > ubiquitin-proteasome system > ubiquitin-fold protein conjugation > RUB/NEDD8 conjugation (neddylation) > RUB activating E1 heterodimer (3):
- MSTRG.10007
- MSTRG.4003
- MSTRG.6579

Protein homeostasis > ubiquitin-proteasome system > ubiquitin-fold protein conjugation > RUB/NEDD8 conjugation (neddylation) > RUB conjugation E2 protein (RCE1) (2):
- MSTRG.1297
- MSTRG.25146

Protein homeostasis > ubiquitin-proteasome system > ubiquitin-fold protein conjugation > RUB/NEDD8 conjugation (neddylation) > RUB ligase E3 activities (4):
MSTRG.14568, MSTRG.13084, MSTRG.26473, MSTRG.10507
